# 496601 targets

Organism: Arabidopsis lyrata
Source: PlantRegMap
Method: promoter motif matches that lie in conserved elements or pass the FunTFBS conservation filter

Targets with a functional binding site (FunTFBS) (70):
940535, 482394, 944116, 489454, 319056, 347985, 913798, 488130, 495613, 941802, 897428, 947950, 888510, 491368, 932166, 478682, 926763, 481540, 494763, 314359, 489532, 476164, 488020, 470571, 947750,
892126, 902923, 358000, 475629, 490205, 475423, 476413, 944156, 929399, 923549, 911407, 944375, 486516, 908702, 317848, 472262, 472263, 474220, 950731, 485389, 490488, 472247, 494361, 495341, 474559,
947132, 937218, 341522, 938620, 483781, 927952, 481209, 472749, 927953, 927897, 478384, 485131, 471799, 491367, 333079, 943624, 936753, 925964, 935996, 482845

Targets with a motif in a conserved element (203):
947978, 359144, 350216, 946350, 334364, 949602, 350906, 492609, 923767, 912704, 327340, 485372, 901560, 495229, 490228, 345479, 333988, 919476, 496399, 948270, 950983, 472993, 480507, 330935, 951862,
913997, 928478, 473856, 483601, 321816, 477804, 485546, 952338, 901965, 946475, 921902, 920617, 477281, 476133, 890287, 488029, 492327, 488652, 351234, 950979, 474052, 486999, 312395, 484221, 893605,
887514, 897856, 950202, 921105, 916667, 486698, 932285, 888624, 485048, 900563, 496427, 934997, 950253, 347894, 324269, 473765, 322556, 942576, 470549, 472119, 472973, 471608, 478714, 342380, 340056,
471760, 349525, 344325, 326799, 316416, 473160, 923394, 325447, 482686, 887883, 925648, 943348, 482897, 926445, 943881, 487673, 934151, 942695, 890389, 908725, 494993, 476623, 920646, 314946, 491481,
952026, 482866, 907291, 475285, 951335, 496774, 933470, 936142, 492959, 942690, 326812, 920443, 484578, 350119, 491627, 490356, 928759, 926706, 938278, 486605, 326242, 482541, 345641, 489785, 319167,
937090, 949298, 492149, 496033, 937928, 940419, 887568, 470615, 946981, 476602, 332722, 951631, 482209, 495632, 477496, 915751, 477790, 919885, 347582, 342120, 479458, 914177, 936841, 473992, 323008,
903430, 919014, 346172, 902383, 938779, 912469, 474227, 326738, 919886, 475103, 471171, 470318, 916997, 943181, 483622, 887452, 893404, 942692, 481450, 493913, 484960, 899931, 489724, 494507, 934840,
494794, 922256, 354934, 319217, 487451, 491924, 489619, 950508, 950518, 487692, 934533, 313461, 311961, 470768, 947869, 942381, 931249, 889430, 909860, 318457, 488871, 894322, 487745, 327309, 919361,
898965, 919477, 938648
